Glycerophospholipid metabolism in Kytococcus sedentarius DSM 20547

Class: Membrane lipid metabolism. Proteins placed by automatic annotation (unreviewed entries).

Member: glycerol-3-phosphate dehydrogenase [NAD(P)(+)] (EC 1.1.1.94); glycerol-3-phosphate dehydrogenase (NAD(+)) (EC 1.1.1.8). Genes: gpsA (Ksed_10760, C7NGL0)
  sn-glycerol 3-phosphate + NAD(+) = dihydroxyacetone phosphate + NADH + H(+) [RHEA:11092]
  sn-glycerol 3-phosphate + NADP(+) = dihydroxyacetone phosphate + NADPH + H(+) [RHEA:11096]
